Regulon: C.cajan_12642 targets
Species: Cajanus cajan
Database: PlantRegMap
Method: promoter motif matches that lie in conserved elements or pass the FunTFBS conservation filter

Targets with a functional binding site (FunTFBS) (10):
C.cajan_11424 C.cajan_14488 C.cajan_15517 C.cajan_19314 C.cajan_24153 C.cajan_25284 C.cajan_27332 C.cajan_34426 C.cajan_40346 C.cajan_41255

Targets with a motif in a conserved element (49):
C.cajan_01973, C.cajan_29498, C.cajan_07010, C.cajan_11003, C.cajan_28129, C.cajan_05805, C.cajan_18925, C.cajan_41587, C.cajan_28231, C.cajan_37922, C.cajan_38069, C.cajan_24608, C.cajan_18919, C.cajan_28128, C.cajan_24794, C.cajan_10986, C.cajan_45654, C.cajan_08639, C.cajan_33252, C.cajan_40054, C.cajan_10992, C.cajan_12772, C.cajan_13006, C.cajan_30996, C.cajan_00034,
C.cajan_29636, C.cajan_07384, C.cajan_28670, C.cajan_40966, C.cajan_20350, C.cajan_18985, C.cajan_38212, C.cajan_41651, C.cajan_19752, C.cajan_28752, C.cajan_13164, C.cajan_22926, C.cajan_28398, C.cajan_39759, C.cajan_27688, C.cajan_17749, C.cajan_32762, C.cajan_45225, C.cajan_46450, C.cajan_26180, C.cajan_08802, C.cajan_10041, C.cajan_16745, C.cajan_21268
